UMP biosynthesis via salvage pathway in Aquamicrobium aerolatum DSM 21857

Class: Pyrimidine metabolism. Proteins placed by automatic annotation (unreviewed entries).

Sub-pathway: UMP from uracil
Step 1 of 1: uracil phosphoribosyltransferase (EC 2.4.2.9). Genes: upp (SAMN03080618_01485, A0A1I3LHS8)
  UMP + diphosphate = 5-phospho-alpha-D-ribose 1-diphosphate + uracil [RHEA:13017]
